Pathway: Platelet activation - Bison bison bison (American bison)
KEGG pathway bbis04611
Organism: Bison bison bison (American bison) (Eukaryotes > Animals > Mammals > Artiodactyla)
Genes are placed on KEGG's reference pathway by orthology. The organism may not use every step.
Class: Organismal Systems > Immune system

## Interactions and regulation (reference wiring, genes placed by orthology)
  Thromboxane A2 activates TBXA2R.
  TBXA2R activates GNA13 and GNAQ.
  GNA13 activates ARHGEF1/ARHGEF12.
  ARHGEF1/ARHGEF12 activates RHOA.
  RHOA activates ROCK1/ROCK2.
  ROCK1/ROCK2 activates PPP1CA group (PPP1CA, PPP1CB, PPP1CC, PPP1R12A) by phosphorylation.
  PPP1CA group activates 104983287 [MYL12]/104983288 [MYL12] by dephosphorylation.
  GNAQ activates PLCB4 group (PLCB4, PLCB1, PLCB3, PLCB2).
  PLCB4 group activates D-myo-Inositol 1,4,5-trisphosphate and Diacylglycerol.
  D-myo-Inositol 1,4,5-trisphosphate activates ITPR1/ITPR2/ITPR3.
  Diacylglycerol activates PRKCZ/PRKCI and RASGRP1/RASGRP2.
  RASGRP1/RASGRP2 activates RAP1A/RAP1B.
  RASGRP1/RASGRP2 indirectly activates PLA2G4D group (PLA2G4D, PLA2G4F, PLA2G4B, PLA2G4E, PLA2G4A).
  RAP1A/RAP1B activates APBB1IP.
  APBB1IP activates TLN2/TLN1.
  TLN2/TLN1 activates ITGA2B/ITGB3.
  ITGA2B/ITGB3 activates GNA13.
  ITGA2B/ITGB3 binds FGA/FGB/FGG.
  GNA13 activates SRC.
  SRC activates ARHGAP35 by phosphorylation.
  SRC activates 104999189 [FCGR2A].
  ARHGAP35 inhibits RHOA.
  104999189 [FCGR2A] activates SYK.
  SYK activates PLCG2.
  PLCG2 activates D-myo-Inositol 1,4,5-trisphosphate and Diacylglycerol.
  PLA2G4D group activates Arachidonate.
  PRKCZ/PRKCI activates RAP1A/RAP1B.
  F2 activates F2R/F2RL3.
  F2R/F2RL3 activates GNA13 and GNAQ.
  ATP activates P2RX1.
  STIM1 indirectly activates ORAI1.
  ADP activates P2RX1, P2RY1 and P2RY12.
  P2RY1 activates GNAQ.
  P2RY12 activates GNAI3/GNAI1/GNAI2.
  GNAI3/GNAI1/GNAI2 activates PIK3CG/PIK3R6/PIK3R5.
  GNAI3/GNAI1/GNAI2 inhibits ADCY1 group (ADCY1, ADCY2, ADCY3, ADCY4, ADCY5, ADCY6, ADCY7, ADCY8, ADCY9).
  ADCY1 group activates 3',5'-Cyclic AMP.
  3',5'-Cyclic AMP inhibits ITPR1/ITPR2/ITPR3.
  3',5'-Cyclic AMP activates PRKACA/PRKACB.
  PRKACA/PRKACB activates VASP by phosphorylation.
  VASP activates ACTB/ACTG1.
  ACTB/ACTG1 activates ITGA2B/ITGB3.
  Calcium cation activates MYLK group (MYLK, MYLK2, MYLK3, MYLK4) and RASGRP1/RASGRP2.
  MYLK group activates 104983287 [MYL12]/104983288 [MYL12] by phosphorylation.
  FERMT3 activates ITGA2B/ITGB3.
  COL1A2/COL1A1/COL3A1 activates GP6 and ITGA2/ITGB1.
  GP6 binds LYN, FYN and FCER1G.
  FCER1G binds SYK.
  FCER1G activates PIK3CD group (PIK3CD, PIK3CA, PIK3CB, PIK3R3, PIK3R1, 104992716 [PIK3R1_2_3]).
  PIK3CD group indirectly activates the complex of LCP2 + BTK + PLCG2 and AKT2 group (AKT2, 104986245 [AKT], 104989637 [AKT], 105003597 [AKT]).
  AKT2 group activates NOS3 by phosphorylation.
  NOS3 activates Nitric oxide.
  Nitric oxide activates GUCY1A1/GUCY1B1/104985522 [GUCY1B].
  GUCY1A1/GUCY1B1/104985522 [GUCY1B] activates 3',5'-Cyclic GMP.
  3',5'-Cyclic GMP activates PRKG1/PRKG2.
  PRKG1/PRKG2 activates MAPK12 group (MAPK12, MAPK11, MAPK14, MAPK13).
  MAPK12 group activates MAPK3/104995620 [ERK].
  MAPK3/104995620 [ERK] indirectly activates PLA2G4D group.
  FYN activates FCER1G by phosphorylation.
  LYN activates FCER1G by phosphorylation.
  ITGA2/ITGB1 activates PIK3CD group.
  Prostaglandin I2 activates PTGIR.
  PTGIR activates 104989972 [GNAS]/104989974 [GNAS].
  104989972 [GNAS]/104989974 [GNAS] activates ADCY1 group.
  Phosphatidylinositol-3,4,5-trisphosphate activates RASGRP1/RASGRP2 and AKT2 group.
  ADAMTS13 inhibits VWF.
  VWF activates GP5.
  GP5 binds LYN.
  GP5 activates PIK3CD group.
  PTGS1 activates Prostaglandin H2 and Prostaglandin G2.
  TBXAS1 activates Thromboxane A2.

## Genes
  PTGS1 (104997385): prostaglandin G/H synthase 1 [K00509; EC 1.14.99.1]
  MYLK (104984516): myosin light chain kinase, smooth muscle [K00907; EC 2.7.11.18]
  MYLK2 (104989914): myosin light chain kinase 2, skeletal/cardiac muscle [K00907; EC 2.7.11.18]
  MYLK3 (104991444): myosin light chain kinase 3 [K00907; EC 2.7.11.18]
  MYLK4 (104998013): myosin light chain kinase family member 4 isoform X1 [K00907; EC 2.7.11.18]
  PIK3CD (104996058): phosphatidylinositol 4,5-bisphosphate 3-kinase catalytic subunit delta isoform [K00922; EC 2.7.1.153]
  PIK3CA (104999978): phosphatidylinositol 4,5-bisphosphate 3-kinase catalytic subunit alpha isoform [K00922; EC 2.7.1.153]
  PIK3CB (105001799): phosphatidylinositol 4,5-bisphosphate 3-kinase catalytic subunit beta isoform [K00922; EC 2.7.1.153]
  F2 (104990341): prothrombin isoform X1 [K01313; EC 3.4.21.5]
  TBXAS1 (104999372): thromboxane-A synthase isoform X1 [K01832; EC 5.3.99.5]
  104992716: phosphoinositide-3-kinase regulatory subunit alpha/beta/delta [K02649]
  PIK3R3 (104994333): phosphatidylinositol 3-kinase regulatory subunit gamma isoform X1 [K02649]
  PIK3R1 (104998445): phosphatidylinositol 3-kinase regulatory subunit alpha isoform X1 [K02649]
  VWF (104992339): LOW QUALITY PROTEIN: von Willebrand factor [K03900]
  FGA (104989147): fibrinogen alpha chain [K03903]
  FGB (104989148): fibrinogen beta chain [K03904]
  FGG (104989146): fibrinogen gamma chain isoform X1 [K03905]
  F2R (104994159): proteinase-activated receptor 1 [K03914]
  F2RL3 (104992659): LOW QUALITY PROTEIN: proteinase-activated receptor 4 [K04236]
  PTGIR (104997724): prostacyclin receptor [K04263]
  TBXA2R (104979663): thromboxane A2 receptor [K04264]
  P2RY1 (104985315): P2Y purinoceptor 1 [K04270]
  P2RY12 (104985288): P2Y purinoceptor 12 [K04298]
  PRKACA (104999887): cAMP-dependent protein kinase catalytic subunit alpha [K04345; EC 2.7.11.11]
  PRKACB (105003252): cAMP-dependent protein kinase catalytic subunit beta isoform X1 [K04345; EC 2.7.11.11]
  RASGRP1 (104994391): RAS guanyl-releasing protein 1 isoform X1 [K04350]
  RAP1A (104981626): ras-related protein Rap-1A [K04353]
  MAPK3 (104986748): mitogen-activated protein kinase 3 [K04371; EC 2.7.11.24]
  104995620: mitogen-activated protein kinase 1 [K04371; EC 2.7.11.24]
  MAPK12 (104981967): mitogen-activated protein kinase 12 [K04441; EC 2.7.11.24]
  MAPK11 (104981977): mitogen-activated protein kinase 11 [K04441; EC 2.7.11.24]
  MAPK14 (104994938): mitogen-activated protein kinase 14 isoform X1 [K04441; EC 2.7.11.24]
  MAPK13 (104994939): mitogen-activated protein kinase 13 [K04441; EC 2.7.11.24]
  104986245: RAC-gamma serine/threonine-protein kinase-like [K04456; EC 2.7.11.1]
  104989637: RAC-alpha serine/threonine-protein kinase-like [K04456; EC 2.7.11.1]
  AKT2 (104995356): RAC-beta serine/threonine-protein kinase [K04456; EC 2.7.11.1]
  105003597: RAC-gamma serine/threonine-protein kinase [K04456; EC 2.7.11.1]
  RHOA (104997209): transforming protein RhoA [K04513]
  ROCK1 (104980280): rho-associated protein kinase 1 isoform X1 [K04514; EC 2.7.11.39]
  GNAI3 (104981671): guanine nucleotide-binding protein G(k) subunit alpha [K04630]
  GNAI1 (104994506): guanine nucleotide-binding protein G(i) subunit alpha-1 isoform X1 [K04630]
  GNAI2 (104997186): guanine nucleotide-binding protein G(i) subunit alpha-2 [K04630]
  104989972: guanine nucleotide-binding protein G(s) subunit alpha isoforms short isoform X1 [K04632]
  104989974: neuroendocrine secretory protein 55 [K04632]
  GNAQ (104996774): guanine nucleotide-binding protein G(q) subunit alpha isoform X1 [K04634]
  GNA13 (105000283): guanine nucleotide-binding protein subunit alpha-13 [K04639]
  ITPR1 (104991589): inositol 1,4,5-trisphosphate receptor type 1 [K04958]
  ITPR2 (105000232): inositol 1,4,5-trisphosphate receptor type 2 [K04959]
  ITPR3 (104995001): LOW QUALITY PROTEIN: inositol 1,4,5-trisphosphate receptor type 3 [K04960]
  P2RX1 (104994009): P2X purinoceptor 1 [K05215]
  ACTB (104992781): actin, cytoplasmic 1 [K05692]
  ACTG1 (105000428): LOW QUALITY PROTEIN: actin, cytoplasmic 2 [K05692]
  FYN (105000638): tyrosine-protein kinase Fyn isoform X1 [K05703; EC 2.7.10.2]
  SRC (104980465): proto-oncogene tyrosine-protein kinase Src [K05704; EC 2.7.10.2]
  ITGB1 (105002990): integrin beta-1 isoform X1 [K05719]
  ARHGAP35 (104997731): glucocorticoid receptor DNA-binding factor 1 [K05732]
  LYN (104987876): tyrosine-protein kinase Lyn isoform X1 [K05854; EC 2.7.10.2]
  SYK (104985678): tyrosine-protein kinase SYK isoform X1 [K05855; EC 2.7.10.2]
  PLCB4 (104984484): 1-phosphatidylinositol 4,5-bisphosphate phosphodiesterase beta-4 isoform X1 [K05858; EC 3.1.4.11]
  PLCB1 (104984486): 1-phosphatidylinositol 4,5-bisphosphate phosphodiesterase beta-1 [K05858; EC 3.1.4.11]
  PLCB3 (104987189): 1-phosphatidylinositol 4,5-bisphosphate phosphodiesterase beta-3 isoform X1 [K05858; EC 3.1.4.11]
  PLCB2 (104994462): 1-phosphatidylinositol 4,5-bisphosphate phosphodiesterase beta-2 [K05858; EC 3.1.4.11]
  PLCG2 (104996518): 1-phosphatidylinositol 4,5-bisphosphate phosphodiesterase gamma-2 isoform X1 [K05859; EC 3.1.4.11]
  PRKCI (104985188): protein kinase C iota type [K06069; EC 2.7.11.13]
  COL1A2 (104988442): collagen alpha-2(I) chain [K06236]
  COL1A1 (104990617): collagen alpha-1(I) chain [K06236]
  GP5 (104984584): LOW QUALITY PROTEIN: platelet glycoprotein V [K06260]
  GP6 (105001784): platelet glycoprotein VI [K06264]
  PPP1CA (104987069): serine/threonine-protein phosphatase PP1-alpha catalytic subunit [K06269; EC 3.1.3.16]
  PPP1CB (104989100): serine/threonine-protein phosphatase PP1-beta catalytic subunit [K06269; EC 3.1.3.16]
  PPP1CC (104989638): serine/threonine-protein phosphatase PP1-gamma catalytic subunit [K06269; EC 3.1.3.16]
  PPP1R12A (104982594): protein phosphatase 1 regulatory subunit 12A isoform X1 [K06270]
  TLN2 (104989188): talin-2 isoform X1 [K06271]
  TLN1 (104993011): talin-1 [K06271]
  VASP (104997703): vasodilator-stimulated phosphoprotein isoform X1 [K06274]
  104999189: low affinity immunoglobulin gamma Fc region receptor II-like [K06472]
  ITGA2B (104982983): integrin alpha-IIb isoform X1 [K06476]
  ITGA2 (105001056): integrin alpha-2 isoform X1 [K06481]
  ITGB3 (105000519): integrin beta-3 isoform X1 [K06493]
  LCP2 (104999097): lymphocyte cytosolic protein 2 isoform X1 [K07361]
  BTK (104998915): tyrosine-protein kinase BTK [K07370; EC 2.7.10.2]
  PRKG1 (104982774): cGMP-dependent protein kinase 1 isoform X1 [K07376; EC 2.7.11.12]
  ARHGEF12 (104981403): rho guanine nucleotide exchange factor 12 isoform X1 [K07532]
  RAP1B (104989774): ras-related protein Rap-1b [K07836]
  FCER1G (104984070): high affinity immunoglobulin epsilon receptor subunit gamma [K07983]
  ADCY1 (104980414): adenylate cyclase type 1 [K08041; EC 4.6.1.1]
  ADCY2 (105001032): adenylate cyclase type 2 [K08042; EC 4.6.1.1]
  ADCY3 (104989034): adenylate cyclase type 3 [K08043; EC 4.6.1.1]
  ADCY4 (104982045): adenylate cyclase type 4 isoform X1 [K08044; EC 4.6.1.1]
  ADCY5 (104984593): adenylate cyclase type 5 [K08045; EC 4.6.1.1]
  ADCY6 (105001683): adenylate cyclase type 6 [K08046; EC 4.6.1.1]
  ADCY7 (104999563): adenylate cyclase type 7 [K08047; EC 4.6.1.1]
  ADCY8 (104991731): LOW QUALITY PROTEIN: adenylate cyclase type 8 [K08048; EC 4.6.1.1]
  ADCY9 (104988909): adenylate cyclase type 9 [K08049; EC 4.6.1.1]
  SNAP23 (104994447): synaptosomal-associated protein 23 [K08508]
  VAMP8 (105004560): vesicle-associated membrane protein 8 [K08512]
  ADAMTS13 (104987950): LOW QUALITY PROTEIN: A disintegrin and metalloproteinase with thrombospondin motifs 13 [K08627; EC 3.4.24.87]
  GUCY1A1 (104997621): guanylate cyclase soluble subunit alpha-3 [K12318; EC 4.6.1.2]
  104985522: guanylate cyclase soluble subunit beta-2-like [K12319; EC 4.6.1.2]
  GUCY1B1 (104997622): guanylate cyclase soluble subunit beta-1 [K12319; EC 4.6.1.2]
  ARHGEF1 (105005180): rho guanine nucleotide exchange factor 1 [K12330]
  RASGRP2 (104987195): RAS guanyl-releasing protein 2 [K12361]
  104983287: myosin regulatory light chain 12B [K12757]
  104983288: myosin regulatory light polypeptide 9 isoform X1 [K12757]
  NOS3 (105001191): nitric oxide synthase, endothelial [K13242; EC 1.14.13.39]
  ORAI1 (104989616): calcium release-activated calcium channel protein 1 [K16056]
  STIM1 (104995549): stromal interaction molecule 1 isoform X1 [K16059]
  PLA2G4D (104994440): cytosolic phospholipase A2 delta [K16342; EC 3.1.1.4]
  PLA2G4F (104994441): cytosolic phospholipase A2 zeta isoform X1 [K16342; EC 3.1.1.4]
  PLA2G4B (104994471): cytosolic phospholipase A2 beta [K16342; EC 3.1.1.4]
  PLA2G4E (104994473): cytosolic phospholipase A2 epsilon [K16342; EC 3.1.1.4]
  PLA2G4A (104998054): cytosolic phospholipase A2 [K16342; EC 3.1.1.4]
  FERMT3 (104987247): fermitin family homolog 3 [K17084]
  ROCK2 (104997365): rho-associated protein kinase 2 isoform X1 [K17388; EC 2.7.11.39]
  APBB1IP (105003082): amyloid beta A4 precursor protein-binding family B member 1-interacting protein [K17704]
  PRKCZ (104995923): protein kinase C zeta type isoform X1 [K18952; EC 2.7.11.13]
  PRKG2 (104992909): cGMP-dependent protein kinase 2 isoform X1 [K19477; EC 2.7.11.12]
  COL3A1 (105005060): collagen type III alpha [K19720]
  PIK3CG (104989700): phosphatidylinositol 4,5-bisphosphate 3-kinase catalytic subunit gamma isoform isoform X1 [K21289; EC 2.7.1.153]
  PIK3R6 (104990727): phosphoinositide 3-kinase regulatory subunit 6 isoform X1 [K21290]
  PIK3R5 (104990883): phosphoinositide 3-kinase regulatory subunit 5 [K21290]
